Glyoxylate Metabolism in Rhizobium miluonense HAMBI 2971
Subsystem of EMBL GEMs Rhizobium miluonense HAMBI 2971, a genome-scale metabolic model of Rhizobium miluonense HAMBI 2971. It holds 3 reactions and 4 genes.
The model file names no subsystems; reactions are grouped by the subsystem or pathway that their identifiers have in BiGG, VMH, KEGG or MetaCyc, so a group may be only a fragment of its pathway.

1. Glyoxalate carboligase, EC 4.1.1.47
   2 Glyoxylate + H+ -> 2-Hydroxy-3-oxopropanoate + CO2  (cytosol)
   Genes: WP_092855628.1

2. Glycolate dehydrogenase (NAD), EC 1.1.1.79
   Glyoxylate + H+ + NADH -> Glycolate + NAD+  (cytosol)
   Genes: WP_092850718.1 or WP_092854611.1 or WP_092855973.1

3. Glycolate dehydrogenase (NADP), EC 1.1.1.79
   Glyoxylate + H+ + NADPH -> Glycolate + NADP+  (cytosol)
   Genes: WP_092854611.1 or WP_092855973.1